Organism: Novosphingobium marinum. Proteins placed by automatic annotation (unreviewed entries).

Sub-pathway: (R)-lactate from methylglyoxal
Step 2 of 2: hydroxyacylglutathione hydrolase (EC 3.1.2.6). Genes: gloB (FHS75_000146, A0A7Y9XVF8)
  an S-(2-hydroxyacyl)glutathione + H2O = a 2-hydroxy carboxylate + glutathione + H(+) [RHEA:21864]

Pathway: methylglyoxal degradation (secondary metabolite metabolism) in Novosphingobium marinum.
